Adenosylcobalamin biosynthesis in Desulfatibacillum alkenivorans DSM 16219

Class: Cofactor biosynthesis. Proteins placed by automatic annotation (unreviewed entries).

Sub-pathway: cob(II)yrinate a,c-diamide from sirohydrochlorin (anaerobic route)
Step 6 of 10: cobalt-precorrin-5B (C(1))-methyltransferase (EC 2.1.1.195). Genes: cbiD (SAMN02745216_03843, A0A1M6UAW4)
  Co-precorrin-5B + S-adenosyl-L-methionine = Co-precorrin-6A + S-adenosyl-L-homocysteine [RHEA:26285]
Step 10 of 10: cobyrinate a,c-diamide synthase (glutamine-hydrolyzing) (EC 6.3.5.11). Genes: cbiA (SAMN02745216_01860, A0A1M6KCJ2), cbiA (SAMN02745216_03847, A0A1M6UB39)
  cob(II)yrinate + 2 L-glutamine + 2 ATP + 2 H2O = cob(II)yrinate a,c diamide + 2 L-glutamate + 2 ADP + 2 phosphate + 2 H(+) [RHEA:26289]

Sub-pathway: adenosylcobalamin from cob(II)yrinate a,c-diamide
Step 2 of 7: corrinoid adenosyltransferase (EC 2.5.1.17). Genes: SAMN02745216_03211 (A0A1M6R7T9), SAMN02745216_04831 (A0A1M6YTA3)
  2 cob(II)alamin + reduced [electron-transfer flavoprotein] + 2 ATP = 2 adenosylcob(III)alamin + 2 triphosphate + oxidized [electron-transfer flavoprotein] + 3 H(+) [RHEA:28671]
  2 cob(II)yrinate a,c diamide + reduced [electron-transfer flavoprotein] + 2 ATP = 2 adenosylcob(III)yrinate a,c-diamide + 2 triphosphate + oxidized [electron-transfer flavoprotein] + 3 H(+) [RHEA:11528]
Step 5 of 7: adenosylcobinamide-phosphate guanylyltransferase (EC 2.7.7.62); adenosylcobinamide kinase (EC 2.7.1.156). Genes: SAMN02745216_03837 (A0A1M6U9Y8)
  adenosylcob(III)inamide phosphate + GTP + H(+) = adenosylcob(III)inamide-GDP + diphosphate [RHEA:22712]
  adenosylcob(III)inamide + GTP = adenosylcob(III)inamide phosphate + GDP + H(+) [RHEA:15765]
  adenosylcob(III)inamide + ATP = adenosylcob(III)inamide phosphate + ADP + H(+) [RHEA:15769]
Step 7 of 7: adenosylcobinamide-GDP ribazoletransferase (EC 2.7.8.26). Genes: cobS (SAMN02745216_03836, A0A1M6UA19)
  alpha-ribazole 5'-phosphate + adenosylcob(III)inamide-GDP = adenosylcob(III)alamin 5'-phosphate + GMP + H(+) [RHEA:23560]
  alpha-ribazole + adenosylcob(III)inamide-GDP = adenosylcob(III)alamin + GMP + H(+) [RHEA:16049]

Not placed at a step:
Other members. Genes: cobD (SAMN02745216_03834, A0A1M6U9S8), cobQ (SAMN02745216_03838, A0A1M6UAB6), SAMN02745216_03839 (A0A1M6UAD0), SAMN02745216_03842 (A0A1M6UAW2), SAMN02745216_03845 (A0A1M6UB55), SAMN02745216_03846 (A0A1M6UB89)
